EMBL GEMs Robiginitalea biformata HTCC2501: Alanine and Aspartate Metabolism
Organism: Robiginitalea biformata HTCC2501
7 reactions and 9 genes.
The model file names no subsystems; reactions are grouped by the subsystem or pathway that their identifiers have in BiGG, VMH, KEGG or MetaCyc, so a group may be only a fragment of its pathway.

- L-Alanine <-> D-Alanine in the cytosol. Alanine racemase (EC 5.1.1.1), encoded by WP_015753465.1.
- D-Alanine + FAD + H2O -> FADH2 + Ammonium + Pyruvate in the cytosol. D-Amino acid dehydrogenase (EC 1.4.99.1), encoded by WP_015754341.1.
- 2-Oxoglutarate + L-Alanine <-> L-Glutamate + Pyruvate in the cytosol. L-alanine transaminase (EC 2.6.1.2), encoded by WP_015755673.1.
- 2-Oxoglutarate + L-Aspartate <-> L-Glutamate + Oxaloacetate in the cytosol. Aspartate transaminase (EC 2.6.1.1), encoded by WP_015753263.1 or WP_015755673.1 or WP_015755729.1 or WP_015755805.1.
- L-Asparagine + H2O -> L-Aspartate + Ammonium in the periplasm. L-asparaginase (EC 3.5.1.38), encoded by WP_012813700.1.
- L-Asparagine + H2O -> L-Aspartate + Ammonium in the cytosol. L-asparaginase (EC 3.5.1.38), encoded by WP_012813679.1 or WP_012813700.1.
- L-Aspartate + ATP + L-Glutamine + H2O -> AMP + L-Asparagine + L-Glutamate + H+ + Diphosphate in the cytosol. Asparagine synthase (glutamine-hydrolysing) (EC 6.3.5.4), encoded by WP_015754059.1.